Pathway: Valine, leucine and isoleucine degradation - Kutzneria buriramensis
KEGG pathway kbr00280
Organism: Kutzneria buriramensis (Prokaryotes > Bacteria > Actinomycetota > Kutzneria)
The steps and any description are KEGG's general ones. This genome's genes are matched to them by orthology.
Only part of this genome's gene assignments is listed here.
Class: Metabolism > Amino acid metabolism

## Propanoyl-CoA metabolism, propanoyl-CoA => succinyl-CoA (module M00741, partly present)
1. Propanoyl-CoA => (S)-Methylmalonyl-CoA. ATP + Propanoyl-CoA + HCO3- <=> ADP + Orthophosphate + (S)-Methylmalonyl-CoA (R01859, EC 6.4.1.3). Catalysed by acetyl-CoA/propionyl-CoA/long-chain acyl-CoA carboxylase, biotin carboxylase, biotin carboxyl carrier protein: Q4V65_30380.
2. (S)-Methylmalonyl-CoA <=> (R)-Methylmalonyl-CoA. (R)-Methylmalonyl-CoA <=> (S)-Methylmalonyl-CoA (R02765, EC 5.1.99.1). Catalysed by methylmalonyl-CoA/ethylmalonyl-CoA epimerase: mce (Q4V65_32175).
3. (R)-Methylmalonyl-CoA <=> Succinyl-CoA (R00833, EC 5.4.99.2). Catalysed by methylmalonyl-CoA mutase: Q4V65_42285.

## Further reactions
4-Methyl-2-oxopentanoate + Thiamin diphosphate => 3-Methyl-1-hydroxybutyl-ThPP. 4-Methyl-2-oxopentanoate + Thiamin diphosphate <=> 3-Methyl-1-hydroxybutyl-ThPP + CO2 (R07601, EC 1.2.4.4). Catalysed by 2-oxoisovalerate dehydrogenase E1 component subunit alpha: pdhA (Q4V65_26435), pdhA (Q4V65_43965); 2-oxoisovalerate dehydrogenase E1 component subunit beta: Q4V65_43970; 2-oxoisovalerate dehydrogenase E1 component: Q4V65_09025.
3-Methyl-1-hydroxybutyl-ThPP + Enzyme N6-(lipoyl)lysine <=> [Dihydrolipoyllysine-residue (2-methylpropanoyl)transferase] S-(3-methylbutanoyl)dihydrolipoyllysine + Thiamin diphosphate (R07602, EC 1.2.4.4). Catalysed by 2-oxoisovalerate dehydrogenase E1 component subunit alpha: pdhA; 2-oxoisovalerate dehydrogenase E1 component subunit beta: Q4V65_43970; 2-oxoisovalerate dehydrogenase E1 component: Q4V65_09025.
Enzyme N6-(dihydrolipoyl)lysine => Enzyme N6-(lipoyl)lysine. Enzyme N6-(dihydrolipoyl)lysine + NAD+ <=> Enzyme N6-(lipoyl)lysine + NADH + H+ (R07618, EC 1.8.1.4). Catalysed by dihydrolipoyl dehydrogenase: lpdA (Q4V65_14925), lpdA (Q4V65_16475).
3-Methylbutanoyl-CoA => 3-Methylcrotonyl-CoA. 3-Methylbutanoyl-CoA + FAD <=> 3-Methylcrotonyl-CoA + FADH2 (R04095, EC 1.3.8.7). Catalysed by acyl-CoA dehydrogenase: Q4V65_03825.
3-Methylcrotonyl-CoA => 3-Methylglutaconyl-CoA. ATP + 3-Methylcrotonyl-CoA + HCO3- <=> ADP + Orthophosphate + 3-Methylglutaconyl-CoA (R04138, EC 6.4.1.4). Catalysed by 3-methylcrotonyl-CoA carboxylase beta subunit: Q4V65_31275.
3-Methyl-2-oxobutanoic acid + Thiamin diphosphate => 2-Methyl-1-hydroxypropyl-ThPP. 3-Methyl-2-oxobutanoic acid + Thiamin diphosphate <=> 2-Methyl-1-hydroxypropyl-ThPP + CO2 (R07599, EC 1.2.4.4). Catalysed by 2-oxoisovalerate dehydrogenase E1 component subunit alpha: pdhA; 2-oxoisovalerate dehydrogenase E1 component subunit beta: Q4V65_43970; 2-oxoisovalerate dehydrogenase E1 component: Q4V65_09025.
2-Methyl-1-hydroxypropyl-ThPP + Enzyme N6-(lipoyl)lysine <=> [Dihydrolipoyllysine-residue (2-methylpropanoyl)transferase] S-(2-methylpropanoyl)dihydrolipoyllysine + Thiamin diphosphate (R07600, EC 1.2.4.4). Catalysed by 2-oxoisovalerate dehydrogenase E1 component subunit alpha: pdhA; 2-oxoisovalerate dehydrogenase E1 component subunit beta: Q4V65_43970; 2-oxoisovalerate dehydrogenase E1 component: Q4V65_09025.
(S)-3-Methyl-2-oxopentanoic acid + Thiamin diphosphate => 2-Methyl-1-hydroxybutyl-ThPP. (S)-3-Methyl-2-oxopentanoic acid + Thiamin diphosphate <=> 2-Methyl-1-hydroxybutyl-ThPP + CO2 (R07603, EC 1.2.4.4). Catalysed by 2-oxoisovalerate dehydrogenase E1 component subunit alpha: pdhA; 2-oxoisovalerate dehydrogenase E1 component subunit beta: Q4V65_43970; 2-oxoisovalerate dehydrogenase E1 component: Q4V65_09025.
Enzyme N6-(lipoyl)lysine + 2-Methyl-1-hydroxybutyl-ThPP => [Dihydrolipoyllysine-residue (2-methylpropanoyl)transferase] S-(2-methylbutanoyl)dihydrolipoyllysine + Thiamin diphosphate. 2-Methyl-1-hydroxybutyl-ThPP + Enzyme N6-(lipoyl)lysine <=> [Dihydrolipoyllysine-residue (2-methylpropanoyl)transferase] S-(2-methylbutanoyl)dihydrolipoyllysine + Thiamin diphosphate (R07604, EC 1.2.4.4). Catalysed by 2-oxoisovalerate dehydrogenase E1 component subunit alpha: pdhA; 2-oxoisovalerate dehydrogenase E1 component subunit beta: Q4V65_43970; 2-oxoisovalerate dehydrogenase E1 component: Q4V65_09025.
(S)-2-Methylbutanoyl-CoA => 2-Methylbut-2-enoyl-CoA. (S)-2-Methylbutanoyl-CoA + Acceptor <=> 2-Methylbut-2-enoyl-CoA + Reduced acceptor (R03172, EC 1.3.8.7). Catalysed by acyl-CoA dehydrogenase: Q4V65_03825.
2-Methylbut-2-enoyl-CoA => (2S,3S)-3-Hydroxy-2-methylbutanoyl-CoA. (2S,3S)-3-Hydroxy-2-methylbutanoyl-CoA <=> 2-Methylbut-2-enoyl-CoA + H2O (R04204, EC 4.2.1.17). Catalysed by enoyl-CoA hydratase: Q4V65_28750, Q4V65_32495.
Acetyl-CoA <=> Acetoacetyl-CoA. 2 Acetyl-CoA <=> CoA + Acetoacetyl-CoA (R00238, EC 2.3.1.9). Catalysed by acetyl-CoA C-acetyltransferase: Q4V65_07650.
2-Methylpropanoyl-CoA => 2-Methylprop-2-enoyl-CoA. 2-Methylpropanoyl-CoA + Acceptor <=> 2-Methylprop-2-enoyl-CoA + Reduced acceptor (R02661, EC 1.3.8.7). Catalysed by acyl-CoA dehydrogenase: Q4V65_03825.
2-Methylprop-2-enoyl-CoA => (S)-3-Hydroxyisobutyryl-CoA. 2-Methylprop-2-enoyl-CoA + H2O <=> (S)-3-Hydroxyisobutyryl-CoA (R04224, EC 4.2.1.17). Catalysed by enoyl-CoA hydratase: Q4V65_28750, Q4V65_32495.
(S)-Methylmalonate semialdehyde => Methylmalonate. (S)-Methylmalonate semialdehyde + NAD+ + H2O <=> Methylmalonate + NADH + H+ (R03869, EC 1.2.1.3). Catalysed by aldehyde dehydrogenase (NAD+): Q4V65_48155.
3-Methylcrotonyl-CoA <=> 3-Hydroxyisovaleryl-CoA. 3-Hydroxyisovaleryl-CoA <=> 3-Methylcrotonyl-CoA + H2O (R04137, EC 4.2.1.17). Catalysed by enoyl-CoA hydratase: Q4V65_28750, Q4V65_32495.
L-3-Aminoisobutanoate <=> (S)-Methylmalonate semialdehyde. L-3-Aminoisobutanoate + 2-Oxoglutarate <=> (S)-Methylmalonate semialdehyde + L-Glutamate (R04188, EC 2.6.1.22). Catalysed by 4-aminobutyrate aminotransferase / (S)-3-amino-2-methylpropionate transaminase / 5-aminovalerate transaminase: gabT (Q4V65_42610).
